RNA polymerase - Brenneria rubrifaciens
KEGG pathway brb03020
Organism: Brenneria rubrifaciens (Prokaryotes > Bacteria > Enterobacteria > Brenneria)
The steps and any description are KEGG's general ones. This genome's genes are matched to them by orthology.
Class: Genetic Information Processing > Transcription

## Genes
- rpoB (EH207_16490): DNA-directed RNA polymerase subunit beta [K03043; EC 2.7.7.6]
- rpoC (EH207_16485): DNA-directed RNA polymerase subunit beta' [K03046; EC 2.7.7.6]
- EH207_00780: DNA-directed RNA polymerase subunit alpha [K03040; EC 2.7.7.6]
- EH207_17550: DNA-directed RNA polymerase subunit omega [K03060; EC 2.7.7.6]
